Pathway: Mycolic acid biosynthesis - Kyrpidia spormannii
KEGG pathway kyr00074
Organism: Kyrpidia spormannii (Prokaryotes > Bacteria > Bacilli > Kyrpidia)
The steps and any description are KEGG's general ones. This genome's genes are matched to them by orthology.
Class: Metabolism > Lipid metabolism

Reactions
Malonyl-CoA + Acyl-carrier protein => Malonyl-[acyl-carrier protein]. Malonyl-CoA + Acyl-carrier protein <=> CoA + Malonyl-[acyl-carrier protein] (R01626, EC 2.3.1.39). Catalysed by [acyl-carrier-protein] S-malonyltransferase: fabD (CVV65_09190).
Apo-[acyl-carrier protein] => Acyl-carrier protein. CoA + Apo-[acyl-carrier protein] <=> Adenosine 3',5'-bisphosphate + Acyl-carrier protein (R01625, EC 2.7.8.7). Catalysed by holo-[acyl-carrier protein] synthase: CVV65_01080.

Other genes on the map
CVV65_09180: acyl carrier protein [K02078]
